Organism: Panicum hallii
Source: MapMan bin assignment (PLAZA 5.0)

Systemic signalling (9):
Pahal.2G292500, Pahal.2G292600, Pahal.3G509200, Pahal.4G019200, Pahal.5G070400, Pahal.6G236500, Pahal.8G075900, Pahal.9G439900, Pahal.9G439950

Nitrate system (18):
Pahal.5G537300 Pahal.9G390400 Pahal.1G008100 Pahal.1G007800 Pahal.5G282200 Pahal.5G190300 Pahal.6G037600 Pahal.9G640800 Pahal.1G008300 Pahal.9G390500 Pahal.1G007900 Pahal.1G291600 Pahal.1G008200 Pahal.1G291500 Pahal.3G069100 Pahal.1G007500 Pahal.9G383100 Pahal.5G190400

Nitrate (5):
Pahal.1G414000, Pahal.6G233300, Pahal.1G409800, Pahal.1G285500, Pahal.6G233200

Ammonium (7):
Pahal.1G388800, Pahal.2G475300, Pahal.3G187600, Pahal.5G205000, Pahal.7G323200, Pahal.9G116000, Pahal.9G549500

Glutamate deamination (3):
Pahal.9G055000 Pahal.7G238900 Pahal.5G281600

Aspartate aminotransferase (4):
Pahal.1G101100, Pahal.1G433000, Pahal.4G117000, Pahal.5G151100

MapMan bin: Nutrient uptake > nitrogen assimilation
Identifier: 25.1
Parent bin: Nutrient uptake
Child terms with annotated genes: Nutrient uptake > nitrogen assimilation > systemic nitrogen signalling (9); Nutrient uptake > nitrogen assimilation > nitrate uptake system (18); Nutrient uptake > nitrogen assimilation > nitrate assimilation (5); Nutrient uptake > nitrogen assimilation > ammonium assimilation (7); Nutrient uptake > nitrogen assimilation > glutamate deamination (3); Nutrient uptake > nitrogen assimilation > aspartate aminotransferase (4)
